Organism: Paraburkholderia ribeironis. Proteins placed by automatic annotation (unreviewed entries).

Member: 3-carboxyethylcatechol 2,3-dioxygenase (EC 1.13.11.16). Genes: mhpB (BN2475_310135, A0A1N7S2T2)
  (2E)-3-(2,3-dihydroxyphenyl)prop-2-enoate + O2 = (2Z,4E,7E)-2-hydroxy-6-oxonona-2,4,7-trienedioate + H(+) [RHEA:25054]
  3-(2,3-dihydroxyphenyl)propanoate + O2 = (2Z,4E)-2-hydroxy-6-oxonona-2,4-dienedioate + H(+) [RHEA:23840]
Member: 3-(3-hydroxy-phenyl)propanoic acid hydroxylase (EC 1.14.13.127). Genes: mhpA (BN2475_310136, A0A1N7S2X8)
  (2E)-3-(3-hydroxyphenyl)prop-2-enoate + NADH + O2 + H(+) = (2E)-3-(2,3-dihydroxyphenyl)prop-2-enoate + NAD(+) + H2O [RHEA:27846]
  3-(3-hydroxyphenyl)propanoate + NADH + O2 + H(+) = 3-(2,3-dihydroxyphenyl)propanoate + NAD(+) + H2O [RHEA:24785]

Pathway: 3-phenylpropanoate degradation (aromatic compound metabolism) in Paraburkholderia ribeironis.
